A KEGG organism pathway
Organism: Streptomyces angustmyceticus (Prokaryotes > Bacteria > Actinomycetota > Streptomyces)
Derived from the reference map by orthology, which does not show that the pathway is active here.

Reactions:
- Formaldehyde => Formate. Formaldehyde + NAD+ + H2O <=> Formate + NADH + H+ (R00604, EC 1.2.1.46). Catalysed by glutathione-independent formaldehyde dehydrogenase: K7396_00220.
- Chloroacetaldehyde => Chloroacetic acid. Chloroacetaldehyde + NAD+ + H2O <=> Chloroacetic acid + NADH + H+ (R05286, EC 1.2.1.3). Catalysed by aldehyde dehydrogenase (NAD+): K7396_13620, K7396_15955, K7396_25335, K7396_28340.
- Chloroacetic acid => Glycolate. Chloroacetic acid + H2O <=> Glycolate + Hydrochloric acid (R05287, EC 3.8.1.2). Catalysed by 2-haloacid dehalogenase: K7396_17585, K7396_00340.
- trans-3-Chloro-2-propene-1-ol => trans-3-Chloroallyl aldehyde. trans-3-Chloro-2-propene-1-ol + NAD+ <=> trans-3-Chloroallyl aldehyde + NADH + H+ (R05233, EC 1.1.1.1). Catalysed by S-(hydroxymethyl)glutathione dehydrogenase / alcohol dehydrogenase: K7396_25440, K7396_28345; alcohol dehydrogenase, propanol-preferring: K7396_05400, K7396_32370.
- trans-3-Chloroallyl aldehyde => trans-3-Chloroacrylic acid. trans-3-Chloroallyl aldehyde + H2O <=> trans-3-Chloroacrylic acid + 2 H+ (R05237, EC 1.2.1.3). Catalysed by aldehyde dehydrogenase (NAD+): K7396_13620, K7396_15955, K7396_25335, K7396_28340.
- cis-3-Chloro-2-propene-1-ol => cis-3-Chloroallyl aldehyde. cis-3-Chloro-2-propene-1-ol + NAD+ <=> cis-3-Chloroallyl aldehyde + NADH + H+ (R05234, EC 1.1.1.1). Catalysed by S-(hydroxymethyl)glutathione dehydrogenase / alcohol dehydrogenase: K7396_25440, K7396_28345; alcohol dehydrogenase, propanol-preferring: K7396_05400, K7396_32370.
- cis-3-Chloroallyl aldehyde => cis-3-Chloroacrylic acid. cis-3-Chloroallyl aldehyde + H2O <=> cis-3-Chloroacrylic acid + 2 H+ (R05238, EC 1.2.1.3). Catalysed by aldehyde dehydrogenase (NAD+): K7396_13620, K7396_15955, K7396_25335, K7396_28340.

This pathway is Chloroalkane and chloroalkene degradation - Streptomyces angustmyceticus.
KEGG pathway sanu00625
Class: Metabolism > Xenobiotics biodegradation and metabolism
